Organism: Hathewaya proteolytica DSM 3090. Proteins placed by automatic annotation (unreviewed entries).

Member: cysteine desulfurase (EC 2.8.1.7). Genes: iscS (SAMN02745248_00150, A0A1M6JDK3)
  (sulfur carrier)-H + L-cysteine = (sulfur carrier)-SH + L-alanine [RHEA:43892]

Pathway: iron-sulfur cluster biosynthesis (cofactor biosynthesis) in Hathewaya proteolytica DSM 3090.
